Phenylacetate degradation in Steroidobacter agaridevorans

Class: Aromatic compound metabolism. Proteins placed by automatic annotation (unreviewed entries).

Member: phenylacetate--CoA ligase (EC 6.2.1.30). Genes: paaA_1 (GCM10011487_08880, A0A829Y7K3)
  2-phenylacetate + ATP + CoA = phenylacetyl-CoA + AMP + diphosphate [RHEA:20956]
